Phosphatidylinositol signaling system - Apis dorsata (giant honeybee)
KEGG pathway adr04070
Organism: Apis dorsata (giant honeybee) (Eukaryotes > Animals > Insects > Hymenoptera)
The steps and any description are KEGG's general ones. This genome's genes are matched to them by orthology.
Only part of this genome's gene assignments is listed here.
Class: Environmental Information Processing > Signal transduction

[Reactions]
myo-Inositol + CDP-diacylglycerol => 1-Phosphatidyl-D-myo-inositol. CDP-diacylglycerol + myo-Inositol <=> CMP + 1-Phosphatidyl-D-myo-inositol (R01802, EC 2.7.8.11). Catalysed by CDP-diacylglycerol--inositol 3-phosphatidyltransferase: Pis (102670742).
1-Phosphatidyl-D-myo-inositol => 1,2-Diacyl-sn-glycerol + Inositol 1-phosphate. 1-Phosphatidyl-D-myo-inositol + H2O <=> Inositol 1-phosphate + 1,2-Diacyl-sn-glycerol (R03332, EC 3.1.4.11). Catalysed by phosphatidylinositol phospholipase C, gamma-1: sl (102673857); phosphatidylinositol phospholipase C, beta: Plc21C (102675518); phosphatidylinositol phospholipase C, epsilon: 102679861.
1,2-Diacyl-sn-glycerol => Phosphatidate. ATP + 1,2-Diacyl-sn-glycerol <=> ADP + Phosphatidate (R02240, EC 2.7.1.107). Catalysed by diacylglycerol kinase (ATP): Dgk (102670873), rdgA (102675876).
Phosphatidate => CDP-diacylglycerol. CTP + Phosphatidate <=> Diphosphate + CDP-diacylglycerol (R01799, EC 2.7.7.41). Catalysed by phosphatidate cytidylyltransferase: Cds (102676664).
1-Phosphatidyl-D-myo-inositol => 1-Phosphatidyl-1D-myo-inositol 4-phosphate. ATP + 1-Phosphatidyl-D-myo-inositol <=> ADP + 1-Phosphatidyl-1D-myo-inositol 4-phosphate (R03361, EC 2.7.1.67). Catalysed by phosphatidylinositol 4-kinase A: Pi4KIIIalpha (102678356); phosphatidylinositol 4-kinase type 2: Pi4KIIalpha (102674010); phosphatidylinositol 4-kinase B: fwd (102674675).
1-Phosphatidyl-1D-myo-inositol 4-phosphate => 1-Phosphatidyl-D-myo-inositol 4,5-bisphosphate. ATP + 1-Phosphatidyl-1D-myo-inositol 4-phosphate <=> ADP + 1-Phosphatidyl-D-myo-inositol 4,5-bisphosphate (R03469, EC 2.7.1.68). Catalysed by 1-phosphatidylinositol-4-phosphate 5-kinase: PIP5K59B (102672539).
1-Phosphatidyl-D-myo-inositol 4,5-bisphosphate => D-myo-Inositol 1,4,5-trisphosphate + 1,2-Diacyl-sn-glycerol. 1-Phosphatidyl-D-myo-inositol 4,5-bisphosphate + H2O <=> D-myo-Inositol 1,4,5-trisphosphate + 1,2-Diacyl-sn-glycerol (R03435, EC 3.1.4.11). Catalysed by phosphatidylinositol phospholipase C, gamma-1: sl; phosphatidylinositol phospholipase C, beta: Plc21C; phosphatidylinositol phospholipase C, epsilon: 102679861.
1D-myo-Inositol 1,4-bisphosphate => myo-Inositol 4-phosphate. 1D-myo-Inositol 1,3,4-trisphosphate + H2O <=> D-myo-Inositol 3,4-bisphosphate + Orthophosphate (R03427, EC 3.1.3.57). Catalysed by inositol polyphosphate 1-phosphatase: Ipp (116184841).
1D-myo-Inositol 1,3,4-trisphosphate => D-myo-Inositol 3,4-bisphosphate. 1D-myo-Inositol 1,4-bisphosphate + H2O <=> myo-Inositol 4-phosphate + Orthophosphate (R03393, EC 3.1.3.57). Catalysed by inositol polyphosphate 1-phosphatase: Ipp.
1D-myo-Inositol 1,3,4-trisphosphate => 1D-myo-Inositol 1,3,4,6-tetrakisphosphate. ATP + 1D-myo-Inositol 1,3,4-trisphosphate <=> ADP + 1D-myo-Inositol 1,3,4,6-tetrakisphosphate (R03429, EC 2.7.1.159). Catalysed by inositol-1,3,4-trisphosphate 5/6-kinase / inositol-tetrakisphosphate 1-kinase: 102679234.
1D-myo-Inositol 1,3,4,6-tetrakisphosphate => 1D-myo-Inositol 1,3,4,5,6-pentakisphosphate. ATP + 1D-myo-Inositol 1,3,4,6-tetrakisphosphate <=> ADP + 1D-myo-Inositol 1,3,4,5,6-pentakisphosphate (R03478, EC 2.7.1.140). Catalysed by inositol-polyphosphate multikinase: Ipk2 (102677201).
Phytic acid => 1-Diphosinositol pentakisphosphate. ATP + Phytic acid <=> ADP + 1-Diphosinositol pentakisphosphate (R05799, EC 2.7.4.24). Catalysed by inositol-hexakisphosphate/diphosphoinositol-pentakisphosphate 1-kinase: l(1)G0196 (102678265).
1-Diphosinositol pentakisphosphate => 1D-myo-Inositol 1,5-bis(diphosphate) 2,3,4,6-tetrakisphosphate. ATP + 1-Diphosinositol pentakisphosphate <=> ADP + 1D-myo-Inositol 1,5-bis(diphosphate) 2,3,4,6-tetrakisphosphate (R10548, EC 2.7.4.21). Catalysed by inositol-hexakisphosphate 5-kinase: Ip6k (102670628).
Phytic acid => 5-PP-InsP5. ATP + Phytic acid <=> ADP + 5-PP-InsP5 (R09087, EC 2.7.4.21). Catalysed by inositol-hexakisphosphate 5-kinase: Ip6k.
5-PP-InsP5 => 1D-myo-Inositol 1,5-bis(diphosphate) 2,3,4,6-tetrakisphosphate. ATP + 5-PP-InsP5 <=> ADP + 1D-myo-Inositol 1,5-bis(diphosphate) 2,3,4,6-tetrakisphosphate (R08964, EC 2.7.4.24). Catalysed by inositol-hexakisphosphate/diphosphoinositol-pentakisphosphate 1-kinase: l(1)G0196.
1D-myo-Inositol 1,3,4-trisphosphate => D-myo-Inositol 1,3-bisphosphate. 1D-myo-Inositol 1,3,4-trisphosphate + H2O <=> D-myo-Inositol 1,3-bisphosphate + Orthophosphate (R10950, EC 3.1.3.66). Catalysed by inositol polyphosphate-4-phosphatase: 102676916.
1D-myo-Inositol 1,3,4,5-tetrakisphosphate => 1D-myo-Inositol 1,3,4,5,6-pentakisphosphate. ATP + 1D-myo-Inositol 1,3,4,5-tetrakisphosphate <=> ADP + 1D-myo-Inositol 1,3,4,5,6-pentakisphosphate (R10953, EC 2.7.1.151). Catalysed by inositol-polyphosphate multikinase: Ipk2.
D-myo-Inositol 1,4,5-trisphosphate => 1D-myo-Inositol 1,4,5,6-tetrakisphosphate. ATP + D-myo-Inositol 1,4,5-trisphosphate <=> ADP + 1D-myo-Inositol 1,4,5,6-tetrakisphosphate (R05800, EC 2.7.1.151). Catalysed by inositol-polyphosphate multikinase: Ipk2.
1D-myo-Inositol 1,4,5,6-tetrakisphosphate => 1D-myo-Inositol 1,3,4,5,6-pentakisphosphate. ATP + 1D-myo-Inositol 1,4,5,6-tetrakisphosphate <=> ADP + 1D-myo-Inositol 1,3,4,5,6-pentakisphosphate (R05801, EC 2.7.1.151). Catalysed by inositol-polyphosphate multikinase: Ipk2.
1-Phosphatidyl-D-myo-inositol 4,5-bisphosphate => 1-Phosphatidyl-1D-myo-inositol 4-phosphate. 1-Phosphatidyl-D-myo-inositol 4,5-bisphosphate + H2O <=> 1-Phosphatidyl-1D-myo-inositol 4-phosphate + Orthophosphate (R04404, EC 3.1.3.36). Catalysed by inositol polyphosphate 5-phosphatase INPP5B/F: Ocrl (102676403); inositol polyphosphate 5-phosphatase INPP5E: INPP5E (102672038); synaptojanin: Synj (102677023).
1-Phosphatidyl-1D-myo-inositol 4-phosphate => 1-Phosphatidyl-1D-myo-inositol 3,4-bisphosphate. ATP + 1-Phosphatidyl-1D-myo-inositol 4-phosphate <=> ADP + 1-Phosphatidyl-1D-myo-inositol 3,4-bisphosphate (R05795, EC 2.7.1.154). Catalysed by phosphatidylinositol-4-phosphate 3-kinase: Pi3K68D (102671522); phosphoinositide-3-kinase regulatory subunit alpha/beta/delta: Pi3K21B (102674501).
1-Phosphatidyl-1D-myo-inositol 3,4-bisphosphate => 1-Phosphatidyl-1D-myo-inositol 3-phosphate. D-myo-Inositol 3,4-bisphosphate + H2O <=> 1D-myo-Inositol 3-phosphate + Orthophosphate (R04372, EC 3.1.3.66). Catalysed by inositol polyphosphate-4-phosphatase: 102676916.
1-Phosphatidyl-1D-myo-inositol 3-phosphate => 1-Phosphatidyl-D-myo-inositol. 1-Phosphatidyl-1D-myo-inositol 3-phosphate + H2O <=> 1-Phosphatidyl-D-myo-inositol + Orthophosphate (R03363, EC 3.1.3.67). Catalysed by phosphatidylinositol-3,4,5-trisphosphate 3-phosphatase and dual-specificity protein phosphatase PTEN: Pten (102671768).
1-Phosphatidyl-D-myo-inositol => 1-Phosphatidyl-1D-myo-inositol 3-phosphate. ATP + 1-Phosphatidyl-D-myo-inositol <=> ADP + 1-Phosphatidyl-1D-myo-inositol 3-phosphate (R03362, EC 2.7.1.137, 2.7.1.154). Catalysed by phosphatidylinositol 3-kinase: Pi3K59F (102673273); phosphatidylinositol-4-phosphate 3-kinase: Pi3K68D; phosphoinositide-3-kinase regulatory subunit alpha/beta/delta: Pi3K21B.
1-Phosphatidyl-1D-myo-inositol 3-phosphate => 1-Phosphatidyl-1D-myo-inositol 3,5-bisphosphate. ATP + 1-Phosphatidyl-1D-myo-inositol 3-phosphate <=> ADP + 1-Phosphatidyl-1D-myo-inositol 3,5-bisphosphate (R05802, EC 2.7.1.150). Catalysed by 1-phosphatidylinositol-3-phosphate 5-kinase: fab1 (102679535).
1-Phosphatidyl-1D-myo-inositol 3,5-bisphosphate => 1-Phosphatidyl-1D-myo-inositol 5-phosphate. 1-Phosphatidyl-1D-myo-inositol 3,5-bisphosphate + H2O <=> 1-Phosphatidyl-1D-myo-inositol 5-phosphate + Orthophosphate (R10928, EC 3.1.3.95). Catalysed by myotubularin-related protein 1/2: mtm (102677695); myotubularin-related protein 3/4: 102673629; myotubularin-related protein 6/7/8: Mtmr6 (102673491); myotubularin-related protein 14: EDTP (102681710).
1-Phosphatidyl-1D-myo-inositol 5-phosphate => 1-Phosphatidyl-D-myo-inositol 4,5-bisphosphate. ATP + 1-Phosphatidyl-1D-myo-inositol 5-phosphate <=> ADP + 1-Phosphatidyl-D-myo-inositol 4,5-bisphosphate (R05803, EC 2.7.1.149). Catalysed by 1-phosphatidylinositol-5-phosphate 4-kinase: PIP4K (102671017).
1-Phosphatidyl-D-myo-inositol 4,5-bisphosphate => Phosphatidylinositol-3,4,5-trisphosphate. ATP + 1-Phosphatidyl-D-myo-inositol 4,5-bisphosphate <=> ADP + Phosphatidylinositol-3,4,5-trisphosphate (R04545, EC 2.7.1.153). Catalysed by phosphatidylinositol-4,5-bisphosphate 3-kinase catalytic subunit alpha/beta/delta: Pi3K92E (102676437); phosphoinositide-3-kinase regulatory subunit alpha/beta/delta: Pi3K21B.
Phosphatidylinositol-3,4,5-trisphosphate => 1-Phosphatidyl-D-myo-inositol 4,5-bisphosphate. Phosphatidylinositol-3,4,5-trisphosphate + H2O <=> 1-Phosphatidyl-D-myo-inositol 4,5-bisphosphate + Orthophosphate (R04513, EC 3.1.3.67). Catalysed by phosphatidylinositol-3,4,5-trisphosphate 3-phosphatase and dual-specificity protein phosphatase PTEN: Pten.
1-Phosphatidyl-D-myo-inositol 4,5-bisphosphate => 1-Phosphatidyl-1D-myo-inositol 5-phosphate. 1-Phosphatidyl-D-myo-inositol 4,5-bisphosphate + H2O <=> 1-Phosphatidyl-1D-myo-inositol 5-phosphate + Orthophosphate (R08981, EC 3.1.3.78). Catalysed by phosphatidylinositol-4,5-bisphosphate 4-phosphatase: 102678254.
Phosphatidylinositol-3,4,5-trisphosphate => 1-Phosphatidyl-1D-myo-inositol 3,4-bisphosphate. Phosphatidylinositol-3,4,5-trisphosphate + H2O <=> 1-Phosphatidyl-1D-myo-inositol 3,4-bisphosphate + Orthophosphate (R09827, EC 3.1.3.36). Catalysed by inositol polyphosphate 5-phosphatase INPP5B/F: Ocrl; inositol polyphosphate 5-phosphatase INPP5E: INPP5E; synaptojanin: Synj.
1-Phosphatidyl-1D-myo-inositol 4-phosphate => 1,2-Diacyl-sn-glycerol + 1D-myo-Inositol 1,4-bisphosphate. 1-Phosphatidyl-1D-myo-inositol 4-phosphate + H2O <=> 1D-myo-Inositol 1,4-bisphosphate + 1,2-Diacyl-sn-glycerol (R10952, EC 3.1.4.11). Catalysed by phosphatidylinositol phospholipase C, gamma-1: sl; phosphatidylinositol phospholipase C, beta: Plc21C; phosphatidylinositol phospholipase C, epsilon: 102679861.
1-Phosphatidyl-1D-myo-inositol 4-phosphate => 1-Phosphatidyl-D-myo-inositol. 1-Phosphatidyl-1D-myo-inositol 4-phosphate + H2O <=> 1-Phosphatidyl-D-myo-inositol + Orthophosphate (R11680, EC 3.1.3.-). Catalysed by phosphatidylinositol 4-phosphatase: Sac1 (102675027); phosphatidylinositol 4-phosphatase: sp3 (102670926).
1-Phosphatidyl-D-myo-inositol => 1-Phosphatidyl-1D-myo-inositol 5-phosphate. ATP + 1-Phosphatidyl-D-myo-inositol <=> ADP + 1-Phosphatidyl-1D-myo-inositol 5-phosphate (R10951, EC 2.7.1.150). Catalysed by 1-phosphatidylinositol-3-phosphate 5-kinase: fab1.

[Other genes on the map]
102676514: calmodulin-beta-like isoform X1 [K02183]
102676637: calmodulin [K02183]
Pkc53E (102674049): LOW QUALITY PROTEIN: protein kinase C, brain isozyme [K02677; EC 2.7.11.13]
Itpr (102672413): inositol 1,4,5-triphosphate receptor type 1 [K04958]
102676163: Golgi-resident PAP phosphatase [K15759; EC 3.1.3.7]
